Citric acid cycle in Curvibacter gracilis ATCC BAA 807
Subsystem of AGORA2 Curvibacter gracilis ATCC BAA 807, a genome-scale metabolic model of Curvibacter gracilis ATCC BAA 807, version 2.01. It holds 16 reactions and 17 genes.

1. aconitase (half-reaction A, Citrate hydro-lyase) (ACONTa), EC 4.2.1.3
   Citrate <-> cis-Aconitate + H2O  (cytosol)
   Genes: L880_RS0109825 or (unknown gene and L880_RS0109825)

2. aconitase (half-reaction B, Isocitrate hydro-lyase) (ACONTb), EC 4.2.1.3
   cis-Aconitate + H2O <-> Isocitrate  (cytosol)
   Genes: L880_RS0109825 or (L880_RS0109825 and unknown gene)

3. Isocitrate lyase (ICL), EC 4.1.3.1
   Isocitrate -> glyoxylate + Succinate  (cytosol)
   Genes: L880_RS0109650

4. succinate dehydrogenase (SUCD1), EC 1.3.5.2
   FAD + Succinate <-> FADH2 + Fumarate  (cytosol)
   Genes: L880_RS0109800 or L880_RS0109795 or (unknown gene and L880_RS0109785 and (L880_RS0109790 or L880_RS31350))

5. fumarate reductase (FRD2), EC 1.3.99.1
   Fumarate + Menaquinol 8 -> Menaquinone 8 + Succinate  (cytosol)
   Genes: (L880_RS0109790 or L880_RS31350) or (unknown gene and L880_RS0109795 and unknown gene and L880_RS0109800 and unknown genes or ((L880_RS31350 or L880_RS0109790) and L880_RS0109785)

6. succinate dehydrogenase (irreversible) (SUCDi), EC 1.3.5.2
   Ubiquinone-8 + Succinate -> Fumarate + Ubiquinol-8  (cytosol)
   Genes: (L880_RS31350 or L880_RS0109790) or unknown genes and L880_RS0109800 and L880_RS0109795 and unknown genes or ((L880_RS0109790 or L880_RS31350) and L880_RS0109785)

7. fumarate reductase (FRD3), EC 1.3.99.1
   2-Demethylmenaquinol 8 + Fumarate -> 2-Demethylmenaquinone 8 + Succinate  (cytosol)
   Genes: (L880_RS0109790 or L880_RS31350) or unknown genes and L880_RS0109795 and unknown gene and L880_RS0109800) or (L880_RS0109785 and (L880_RS31350 or L880_RS0109790))

8. succinyl-CoA synthetase (ADP-forming) (SUCOAS), EC 6.2.1.5
   ATP + CoA + Succinate <-> ADP + phosphate + Succinyl-CoA  (cytosol)
   Genes: L880_RS0104980 and L880_RS0104975

9. succinyl-CoA:enzyme N6-(dihydrolipoyl)lysine S-succinyltransferase, irreversible (r0556ci)
   dihydrolipoamide + Succinyl-CoA -> S-Succinyldihydrolipoamide + CoA  (cytosol)
   Genes: L880_RS0109565

10. 3-Carboxy-1-hydroxypropyl-ThPP:lipoamide (3CARLPDH), EC 1.2.4.2
   3-Carboxy-1-hydroxypropyl-ThPP + lipoamide <-> S-Succinyldihydrolipoamide + Thiamine diphosphate  (cytosol)
   Genes: L880_RS0109570

11. 2-oxoglutarate dehydrogenase (r0163c), EC 1.2.4.2
   2-Oxoglutarate + H+ + Thiamine diphosphate -> 3-Carboxy-1-hydroxypropyl-ThPP + CO2  (cytosol)
   Genes: L880_RS0109570

12. fumarate reductase (FRD7), EC 1.3.99.1
   Fumarate + Ubiquinol-8 -> Ubiquinone-8 + Succinate  (cytosol)

13. Fumarase (FUM), EC 4.2.1.2
   Fumarate + H2O <-> L-malate  (cytosol)
   Genes: (L880_RS0118375 or L880_RS0101100) or L880_RS0118380

14. Malate Dehydrogenase (MDH), EC 1.1.1.299, 1.1.1.37
   L-malate + NAD+ <-> H+ + NADH + Oxaloacetate  (cytosol)
   Genes: L880_RS0109810

15. Oxaloacetate synthase, reversible (OAASr), EC 2.3.3.1, 2.3.3.3, 4.1.3.7
   Citrate + CoA + H+ <-> Acetyl-CoA + H2O + Oxaloacetate  (cytosol)
   Genes: L880_RS34020 or L880_RS0109775

16. succinate dehyrdogenase (SUCD4), EC 1.3.99.1
   FADH2 + Ubiquinone-8 <-> FAD + Ubiquinol-8  (cytosol)
   Genes: ((L880_RS31350 or L880_RS0109790) and L880_RS0109785) or L880_RS0109800 or L880_RS0109795